MapMan bin: Protein homeostasis > protein quality control > Hsp90 chaperone system > chaperone (Hsp90)
Species: Zostera marina
Database: MapMan bin assignment (PLAZA 5.0)
Identifier: 19.1.6.1
Parent bin: Protein homeostasis > protein quality control > Hsp90 chaperone system

Genes assigned to this bin (6):
- Zosma01g27280
- Zosma06g23000
- Zosma01g27380
- Zosma01g03830
- Zosma06g17720
- Zosma03g35240
